# RNA biosynthesis > DNA-dependent RNA polymerase (Pol) complexes > Pol V catalytic components > subunit 1

Organism: Cucumis sativus L.
Source: MapMan bin assignment (PLAZA 5.0)

Genes assigned to this bin (1):
- CsaV3_5G024490

Identifier: 15.1.5.1
Parent bin: RNA biosynthesis > DNA-dependent RNA polymerase (Pol) complexes > Pol V catalytic components
